Peptidoglycan biosynthesis in Schumannella soli

Class: Cell wall biogenesis. Proteins placed by automatic annotation (unreviewed entries).

Member: D-alanine--D-alanine ligase (EC 6.3.2.4). Genes: ddl (FJ657_12430, A0A506XQW6), ddl (FJ657_03900, A0A506Y6W8)
  2 D-alanine + ATP = D-alanyl-D-alanine + ADP + phosphate + H(+) [RHEA:11224]
Member: UDP-N-acetylmuramate dehydrogenase (EC 1.3.1.98). Genes: murB (FJ657_01445, A0A506Y789)
  UDP-N-acetyl-alpha-D-muramate + NADP(+) = UDP-N-acetyl-3-O-(1-carboxyvinyl)-alpha-D-glucosamine + NADPH + H(+) [RHEA:12248]
Member: glutamate racemase (EC 5.1.1.3). Genes: murI (FJ657_08495, A0A506Y3Q9)
  L-glutamate = D-glutamate [RHEA:12813]
Member: UDP-N-acetylmuramoyl-L-alanine--D-glutamate ligase (EC 6.3.2.9). Genes: murD (FJ657_11460, A0A506XU72)
  UDP-N-acetyl-alpha-D-muramoyl-L-alanine + D-glutamate + ATP = UDP-N-acetyl-alpha-D-muramoyl-L-alanyl-D-glutamate + ADP + phosphate + H(+) [RHEA:16429]
Member: UDP-N-acetylglucosamine 1-carboxyvinyltransferase (EC 2.5.1.7). Genes: murA (FJ657_12450, A0A506XQL1)
  phosphoenolpyruvate + UDP-N-acetyl-alpha-D-glucosamine = UDP-N-acetyl-3-O-(1-carboxyvinyl)-alpha-D-glucosamine + phosphate [RHEA:18681]
Member: UDP-N-acetylmuramate--L-alanine ligase (EC 6.3.2.8). Genes: murC (FJ657_11445, A0A506Y316)
  UDP-N-acetyl-alpha-D-muramate + L-alanine + ATP = UDP-N-acetyl-alpha-D-muramoyl-L-alanine + ADP + phosphate + H(+) [RHEA:23372]
Member: UDP-N-acetylmuramoyl-tripeptide--D-alanyl-D-alanine ligase (EC 6.3.2.10). Genes: murF (FJ657_11470, A0A506Y1H9)
  D-alanyl-D-alanine + UDP-N-acetyl-alpha-D-muramoyl-L-alanyl-gamma-D-glutamyl-meso-2,6-diaminopimelate + ATP = UDP-N-acetyl-alpha-D-muramoyl-L-alanyl-gamma-D-glutamyl-meso-2,6-diaminopimeloyl-D-alanyl-D-alanine + ADP + phosphate + H(+) [RHEA:28374]
Member: phospho-N-acetylmuramoyl-pentapeptide-transferase (EC 2.7.8.13). Genes: mraY (FJ657_11465, A0A506Y2X5)
  UDP-N-acetyl-alpha-D-muramoyl-L-alanyl-gamma-D-glutamyl-meso-2,6-diaminopimeloyl-D-alanyl-D-alanine + di-trans,octa-cis-undecaprenyl phosphate = di-trans,octa-cis-undecaprenyl diphospho-N-acetyl-alpha-D-muramoyl-L-alanyl-D-glutamyl-meso-2,6-diaminopimeloyl-D-alanyl-D-alanine + UMP [RHEA:28386]
Member: undecaprenyldiphospho-muramoylpentapeptide beta-N-acetylglucosaminyltransferase (EC 2.4.1.227). Genes: murG (FJ657_11450, A0A506Y381)
  di-trans,octa-cis-undecaprenyl diphospho-N-acetyl-alpha-D-muramoyl-L-alanyl-D-glutamyl-meso-2,6-diaminopimeloyl-D-alanyl-D-alanine + UDP-N-acetyl-alpha-D-glucosamine = di-trans,octa-cis-undecaprenyl diphospho-[N-acetyl-alpha-D-glucosaminyl-(1->4)]-N-acetyl-alpha-D-muramoyl-L-alanyl-D-glutamyl-meso-2,6-diaminopimeloyl-D-alanyl-D-alanine + UDP + H(+) [RHEA:31227]
Member: lipid II isoglutaminyl synthase (glutamine-hydrolyzing) (EC 6.3.5.13). Genes: murT (FJ657_10190, A0A506Y3J8)
  beta-D-GlcNAc-(1->4)-Mur2Ac(oyl-L-Ala-gamma-D-Glu-L-Lys-D-Ala-D-Ala)-di-trans,octa-cis-undecaprenyl diphosphate + L-glutamine + ATP + H2O = beta-D-GlcNAc-(1->4)-Mur2Ac(oyl-L-Ala-D-isoglutaminyl-L-Lys-D-Ala-D-Ala)-di-trans,octa-cis-undecaprenyl diphosphate + L-glutamate + ADP + phosphate + H(+) [RHEA:57928]
  beta-D-GlcNAc-(1->4)-Mur2Ac(oyl-L-Ala-gamma-D-O-P-Glu-L-Lys-D-Ala-D-Ala)-di-trans,octa-cis-undecaprenyl diphosphate + NH4(+) = beta-D-GlcNAc-(1->4)-Mur2Ac(oyl-L-Ala-D-isoglutaminyl-L-Lys-D-Ala-D-Ala)-di-trans,octa-cis-undecaprenyl diphosphate + phosphate + H(+) [RHEA:57932]
  beta-D-GlcNAc-(1->4)-Mur2Ac(oyl-L-Ala-gamma-D-Glu-L-Lys-D-Ala-D-Ala)-di-trans,octa-cis-undecaprenyl diphosphate + ATP = beta-D-GlcNAc-(1->4)-Mur2Ac(oyl-L-Ala-gamma-D-O-P-Glu-L-Lys-D-Ala-D-Ala)-di-trans,octa-cis-undecaprenyl diphosphate + ADP [RHEA:59488]
Other members. Genes: murE (FJ657_11475, A0A506Y4Q5)
